Hydrogen sulfide biosynthesis in Aspergillus oryzae RIB40

Class: Sulfur metabolism. Proteins placed by automatic annotation (unreviewed entries).

Sub-pathway: sulfite from sulfate
Step 2 of 3: adenylyl-sulfate kinase (EC 2.7.1.25). Genes: AO090038000333 (Q2U2S9)
  adenosine 5'-phosphosulfate + ATP = 3'-phosphoadenylyl sulfate + ADP + H(+) [RHEA:24152]
